Triacylglycerol biosynthesis in Qipengyuania gaetbuli

Class: Glycerolipid metabolism. Proteins placed by automatic annotation (unreviewed entries).

Member: diacylglycerol O-acyltransferase (EC 2.3.1.20). Genes: GRI42_07595 (A0A844Y010)
  an acyl-CoA + a 1,2-diacyl-sn-glycerol = a triacyl-sn-glycerol + CoA [RHEA:10868]
